# Vesicle trafficking > post-Golgi trafficking > vesicle tethering > TRAPP-II complex-specific components

Organism: Zoysia japonica ssp. nagirizaki
Source: MapMan bin assignment (PLAZA 5.0)

Vesicle trafficking > post-Golgi trafficking > vesicle tethering > TRAPP-II complex-specific components > component TRS120/VAN4 (2):
- Zjn_sc00004.1.g03750.1.sm.mkhc
- Zjn_sc00056.1.g01610.1.sm.mkhc

Vesicle trafficking > post-Golgi trafficking > vesicle tethering > TRAPP-II complex-specific components > component TRS130/CLUB (1):
Zjn_sc00038.1.g01950.1.am.mkhc

Vesicle trafficking > post-Golgi trafficking > vesicle tethering > TRAPP-II complex-specific components > component TRAPPC2L (1):
- Zjn_sc00122.1.g00100.1.sm.mkhc

Vesicle trafficking > post-Golgi trafficking > vesicle tethering > TRAPP-II complex-specific components > component TRAPPC13 (1):
Zjn_sc00086.1.g00790.1.am.mkhc

Vesicle trafficking > post-Golgi trafficking > vesicle tethering > TRAPP-II complex-specific components > plant-specific component TRIPP (1):
- Zjn_sc00010.1.g03640.1.sm.mkhc

Identifier: 22.3.4.6
Parent bin: Vesicle trafficking > post-Golgi trafficking > vesicle tethering
Child terms with annotated genes: Vesicle trafficking > post-Golgi trafficking > vesicle tethering > TRAPP-II complex-specific components > component TRS120/VAN4 (2); Vesicle trafficking > post-Golgi trafficking > vesicle tethering > TRAPP-II complex-specific components > component TRS130/CLUB (1); Vesicle trafficking > post-Golgi trafficking > vesicle tethering > TRAPP-II complex-specific components > component TRAPPC2L (1); Vesicle trafficking > post-Golgi trafficking > vesicle tethering > TRAPP-II complex-specific components > component TRAPPC13 (1); Vesicle trafficking > post-Golgi trafficking > vesicle tethering > TRAPP-II complex-specific components > plant-specific component TRIPP (1)
